(R)-pantothenate biosynthesis in marine gamma proteobacterium HTCC2143

Class: Cofactor biosynthesis. Proteins placed by automatic annotation (unreviewed entries).

Sub-pathway: (R)-pantoate from 3-methyl-2-oxobutanoate
Step 1 of 2: 3-methyl-2-oxobutanoate hydroxymethyltransferase (EC 2.1.2.11). Genes: panB (GP2143_12109, A0YH68)
  (6R)-5,10-methylene-5,6,7,8-tetrahydrofolate + 3-methyl-2-oxobutanoate + H2O = 2-dehydropantoate + (6S)-5,6,7,8-tetrahydrofolate [RHEA:11824]
Step 2 of 2: 2-dehydropantoate 2-reductase (EC 1.1.1.169). Genes: GP2143_00142 (A0YEQ6)
  (R)-pantoate + NADP(+) = 2-dehydropantoate + NADPH + H(+) [RHEA:16233]

Sub-pathway: beta-alanine from L-aspartate
Step 1 of 1: aspartate 1-decarboxylase (EC 4.1.1.11). Genes: panD (GP2143_04415, A0YAT3)
  L-aspartate + H(+) = beta-alanine + CO2 [RHEA:19497]

Sub-pathway: (R)-pantothenate from (R)-pantoate and beta-alanine
Step 1 of 1: pantoate--beta-alanine ligase (AMP-forming) (EC 6.3.2.1). Genes: panC (GP2143_12114, A0YH69)
  (R)-pantoate + beta-alanine + ATP = (R)-pantothenate + AMP + diphosphate + H(+) [RHEA:10912]
